superpathway of L-phenylalanine and L-tyrosine biosynthesis

Organism: Ricinus communis
Source: CastorbeanCyc enzyme list, placed on PMN pathways by enzyme name (computationally predicted pathway/genome database)

Identifier: PWY-3481
Pathway class: Amino Acid Biosynthesis
Sub-pathways: L-phenylalanine biosynthesis II; L-tyrosine biosynthesis II
Evidence in the reference record: computational

Summary (from the reference record of this pathway):
The three aromatic amino acids tryptophan, tyrosine, and phenylalanine are all derived from a common precursor chorismate. In tyrosine and phenylalanine biosynthesis, chorismate is first converted to an intermediate prephenate. There are two possible routes to synthesize phenylalanine or tyrosine from the intermediate prephenate: 1) via arogenate by the activity of prephenate aminotransferase, illustrated here, or 2) via phenylpyruvate by the activity of prephenate dehydratase for phenylalanine synthesis, or via hydroxyphenylpyruvate by the activity of prephenate dehydrogenase for tyrosine synthesis. The latter route has been confirmed in many microorganisms including E.coli and yeast. In fact, the two alternative routes have been reported co-exist in microorganisms. However, compiling evidence suggests that many plants may only employ the arogenate route for phenylalanine and tyrosine synthesis. There is so far no sound evidence support the other route in plants.

Reactions in order:
[L-phenylalanine biosynthesis II]
1. chorismate => prephenate (EC 5.4.99.5; CHORISMATEMUT-RXN)
   enzyme: chorismate mutase, encoded by 28124.T000013, 30174.T000553, 29848.T000097
2. prephenate + L-glutamate <=> L-arogenate + 2-oxoglutarate (EC 2.6.1.79; PREPHENATE-TRANSAMINE-RXN)
   no enzyme is linked to this step in the database
3. H+ + L-arogenate => CO2 + H2O + L-phenylalanine (EC 4.2.1.91; CARBOXYCYCLOHEXADIENYL-DEHYDRATASE-RXN)
   enzyme: arogenate dehydratase, encoded by 29991.T000041, 29688.T000004, 29823.T000001, 29842.T000079
[L-tyrosine biosynthesis II]
4. L-arogenate + NADP+ => L-tyrosine + CO2 + NADPH (EC 1.3.1.78; RXN-5682)
   enzyme: arogenate dehydrogenase, encoded by 29729.T000037, 27394.T000004
   follows step 2

Genes (9): 28124.T000013, 30174.T000553, 29848.T000097, 29991.T000041, 29688.T000004, 29823.T000001, 29842.T000079, 29729.T000037, 27394.T000004
